# Protein modification > glycosylation > N-linked glycosylation > dolichol-phosphate biosynthesis > cis-prenyltransferase (LEW1)

Organism: Malus domestica
Source: MapMan bin assignment (PLAZA 5.0)

Genes assigned to this bin (1):
- MD10G1078800

Identifier: 18.1.1.1.3
Parent bin: Protein modification > glycosylation > N-linked glycosylation > dolichol-phosphate biosynthesis
